One subsystem of BMID000000141998_fly (Mouse-GEM), a genome-scale metabolic model of Drosophila melanogaster: 10 reactions.
The model file names no subsystems; reactions are grouped by the subsystem or pathway that their identifiers have in BiGG, VMH, KEGG or MetaCyc, so a group may be only a fragment of its pathway.

1. 1 H2O + 1 citraconate(2-) = 1 Œ≤-methyl-D-malate
   H2O + citraconate(2-) ⇌ Œ≤-methyl-D-malate  (intracellular)
   Note: KEGG: R03897
METACYC: RXN-7744
MXNREF: MNXR59557
SEED: rxn02750

2. 1 pyruvate + 1 acetate = 1 L-citramalate(2-), EC 4.1.3.22
   acetate + pyruvate ⇌ L-citramalate(2-)  (intracellular)
   Note: BIOPATH: RXN00671
BRENDA: BR3370
KEGG: R00325
METACYC: CITRAMALATE-LYASE-RXN
MXNREF: MNXR5769
RHEA: 15545, 15546, 15547, 15548
SEED: rxn00234
UPA: UCR00325, UER00620

3. 1 L-citramalate(2-) = 1 mesaconate + 1 H2O, EC 4.2.1.34
   L-citramalate(2-) ⇌ H2O + mesaconate  (intracellular)
   Note: BIOPATH: RXN01055
BRENDA: BR414
KEGG: R03693
METACYC: S-2-METHYLMALATE-DEHYDRATASE-RXN
MXNREF: MNXR5974
RHEA: 13529, 13530, 13531, 13532
SEED: rxn02622
UPA: UCR03693, UER00619

4. 1 mesaconate + 1 NH4(+) = 1 threo-3-methyl-L-aspartate(1-), EC 4.3.1.2
   NH4(+) + mesaconate ⇌ threo-3-methyl-L-aspartate(1-)  (intracellular)
   Note: BIOPATH: RXN00175
BRENDA: BR487, BS368449
KEGG: R03696
METACYC: METHYLASPARTATE-AMMONIA-LYASE-RXN
MXNREF: MNXR5496
RHEA: 12829, 12830, 12831, 12832
SEED: rxn02625
UPA: UCR03696, UER00618

5. 1 H(+) + 1 threo-3-methyl-L-aspartate(1-) + 1 2-oxoglutarate = 1 H(+) + 1 2-methyl-3-oxosuccinate(2-) + 1 L-glutamate
   2-oxoglutarate + threo-3-methyl-L-aspartate(1-) ⇌ H(+) + L-glutamate + 2-methyl-3-oxosuccinate(2-)  (intracellular)
   Note: KEGG: R04269
METACYC: RXN-7751
MXNREF: MNXR32926
SEED: rxn02976

6. 1 H(+) + 1 2-methyl-3-oxosuccinate(2-) = 1 CO(2) + 1 2-oxobutanoate, EC 1.1.1.n5, 4.1.1.3
   H(+) + 2-methyl-3-oxosuccinate(2-) ⇌ CO(2) + 2-oxobutanoate  (intracellular)
   Note: BIOPATH: RXN01459
KEGG: R00995
METACYC: RXN-7746
MXNREF: MNXR6200
RHEA: 25767, 25768, 25769, 25770
SEED: rxn00736

7. 1 H(+) + 1 cis-aconitate(3-) = 1 CO(2) + 1 itaconate(2-), EC 4.1.1.6
   H(+) + cis-aconitate(3-) ⇌ CO(2) + itaconate(2-)  (intracellular)
   Note: BIOPATH: RXN01341
BRENDA: BR320
KEGG: R02243
METACYC: ACONITATE-DECARBOXYLASE-RXN
MXNREF: MNXR6128
RHEA: 15253, 15254, 15255, 15256
SEED: rxn01605

8. 1 L-glutamate = 1 threo-3-methyl-L-aspartate(1-), EC 5.4.99.1
   L-glutamate ⇌ threo-3-methyl-L-aspartate(1-)  (intracellular)
   Note: BIOPATH: RXN00860
BRENDA: BR33
KEGG: R00262
METACYC: METHYLASPARTATE-MUTASE-RXN
MXNREF: MNXR32815
RHEA: 12857, 12858, 12859, 12860
SEED: rxn00195
UPA: UCR00262, UER00617

9. 1 itaconyl-CoA(5-) + 1 H2O = 1 (3S)-citramalyl-CoA(5-), EC 4.2.1.56
   H2O + itaconyl-CoA(5-) → (3S)-citramalyl-CoA(5-)  (intracellular)
   Note: BIGG: CITMCOAHm
KEGG: R02491
METACYC: ITACONYL-COA-HYDRATASE-RXN
MXNREF: MNXR1172
SEED: rxn01805

10. 1 acetyl-CoA(4-) + 1 pyruvate = 1 (3S)-citramalyl-CoA(5-), EC 4.1.3.22, 4.1.3.24, 4.1.3.25
   pyruvate + acetyl-CoA(4-) → (3S)-citramalyl-CoA(5-)  (intracellular)
   Note: BIGG: CITMCOALm
BRENDA: BR3372
KEGG: R00237
METACYC: CITRAMALYL-COA-LYASE-RXN
MXNREF: MNXR1173
RHEA: 22612, 22613, 22614, 22615
SEED: rxn00177

Subsystem: C5-Branched dibasic acid metabolism